Organism: Kytococcus aerolatus. Proteins placed by automatic annotation (unreviewed entries).

Sub-pathway: D-glyceraldehyde 3-phosphate and glycerone phosphate from D-glucose
Step 2 of 4: glucose-6-phosphate isomerase (EC 5.3.1.9). Genes: pgi (SAMN05445756_0082, A0A212T0W7)
  alpha-D-glucose 6-phosphate = beta-D-fructose 6-phosphate [RHEA:11816]
Step 3 of 4: 6-phosphofructokinase (EC 2.7.1.11). Genes: pfkA (SAMN05445756_1557, A0A212U034)
  beta-D-fructose 6-phosphate + ATP = beta-D-fructose 1,6-bisphosphate + ADP + H(+) [RHEA:16109]
Step 4 of 4: fructose-bisphosphate aldolase (EC 4.1.2.13). Genes: SAMN05445756_1897 (A0A212U5E6)
  beta-D-fructose 1,6-bisphosphate = D-glyceraldehyde 3-phosphate + dihydroxyacetone phosphate [RHEA:14729]

Sub-pathway: D-glyceraldehyde 3-phosphate from glycerone phosphate
Step 1 of 1: triose-phosphate isomerase (EC 5.3.1.1). Genes: tpiA (SAMN05445756_0076, A0A212T0E5)
  D-glyceraldehyde 3-phosphate = dihydroxyacetone phosphate [RHEA:18585]

Sub-pathway: pyruvate from D-glyceraldehyde 3-phosphate
Step 2 of 5: phosphoglycerate kinase (EC 2.7.2.3). Genes: pgk (SAMN05445756_0075, A0A212T133)
  (2R)-3-phosphoglycerate + ATP = (2R)-3-phospho-glyceroyl phosphate + ADP [RHEA:14801]
Step 3 of 5: phosphoglycerate mutase (2,3-diphosphoglycerate-dependent) (EC 5.4.2.11); phosphoglycerate mutase (2,3-diphosphoglycerate-independent) (EC 5.4.2.12). Genes: gpmA (SAMN05445756_2065, A0A212U613)
  (2R)-2-phosphoglycerate = (2R)-3-phosphoglycerate [RHEA:15901]
Step 4 of 5: phosphopyruvate hydratase (EC 4.2.1.11). Genes: eno (SAMN05445756_2243, A0A212U8B1)
  (2R)-2-phosphoglycerate = phosphoenolpyruvate + H2O [RHEA:10164]
Step 5 of 5: pyruvate kinase (EC 2.7.1.40). Genes: SAMN05445756_0057 (A0A212T056)
  pyruvate + ATP = phosphoenolpyruvate + ADP + H(+) [RHEA:18157]

Pathway: glycolysis (carbohydrate degradation) in Kytococcus aerolatus.
